Aminoacyl-tRNA biosynthesis - Thermoanaerobacterium xylanolyticum
KEGG pathway txy00970
Organism: Thermoanaerobacterium xylanolyticum (Prokaryotes > Bacteria > Clostridia > Thermoanaerobacterium)
Genes are placed on KEGG's reference pathway by orthology. The organism may not use every step.
Class: Genetic Information Processing > Translation

[Reactions]
  L-Tyrosine => L-Tyrosyl-tRNA(Tyr). ATP + L-Tyrosine + tRNA(Tyr) <=> AMP + Diphosphate + L-Tyrosyl-tRNA(Tyr) (R02918, EC 6.1.1.1). Catalysed by tyrosyl-tRNA synthetase: Thexy_1923.
  L-Alanine => L-Alanyl-tRNA. ATP + L-Alanine + tRNA(Ala) <=> AMP + Diphosphate + L-Alanyl-tRNA (R03038, EC 6.1.1.7). Catalysed by alanyl-tRNA synthetase: Thexy_1141, Thexy_1536.
  L-Arginine => L-Arginyl-tRNA(Arg). ATP + L-Arginine + tRNA(Arg) <=> AMP + Diphosphate + L-Arginyl-tRNA(Arg) (R03646, EC 6.1.1.19). Catalysed by arginyl-tRNA synthetase: Thexy_0180.
  L-Asparagine => L-Asparaginyl-tRNA(Asn). ATP + L-Asparagine + tRNA(Asn) <=> AMP + Diphosphate + L-Asparaginyl-tRNA(Asn) (R03648, EC 6.1.1.22). Catalysed by asparaginyl-tRNA synthetase: Thexy_1254.
  L-Asparaginyl-tRNA(Asn) => L-Aspartyl-tRNA(Asn). L-Asparaginyl-tRNA(Asn) + L-Glutamate + Orthophosphate + ADP <=> L-Aspartyl-tRNA(Asn) + L-Glutamine + ATP + H2O (R04212, EC 6.3.5.6). Catalysed by aspartyl-tRNA(Asn)/glutamyl-tRNA(Gln) amidotransferase subunit A: Thexy_0733; aspartyl-tRNA(Asn)/glutamyl-tRNA(Gln) amidotransferase subunit B: Thexy_0734; aspartyl-tRNA(Asn)/glutamyl-tRNA(Gln) amidotransferase subunit C: Thexy_0732.
  L-Cysteine => L-Cysteinyl-tRNA(Cys). ATP + L-Cysteine + tRNA(Cys) <=> AMP + Diphosphate + L-Cysteinyl-tRNA(Cys) (R03650, EC 6.1.1.16). Catalysed by cysteinyl-tRNA synthetase: Thexy_0313.
  L-Glutamate => L-Glutamyl-tRNA(Gln). ATP + L-Glutamate + tRNA(Gln) <=> AMP + Diphosphate + L-Glutamyl-tRNA(Gln) (R03651, EC 6.1.1.24). Catalysed by nondiscriminating glutamyl-tRNA synthetase: Thexy_0311.
  Glutaminyl-tRNA => L-Glutamyl-tRNA(Gln). Glutaminyl-tRNA + L-Glutamate + Orthophosphate + ADP <=> L-Glutamyl-tRNA(Gln) + L-Glutamine + ATP + H2O (R03905, EC 6.3.5.7). Catalysed by aspartyl-tRNA(Asn)/glutamyl-tRNA(Gln) amidotransferase subunit A: Thexy_0733; aspartyl-tRNA(Asn)/glutamyl-tRNA(Gln) amidotransferase subunit B: Thexy_0734; aspartyl-tRNA(Asn)/glutamyl-tRNA(Gln) amidotransferase subunit C: Thexy_0732.
  Glycine => Glycyl-tRNA(Gly). ATP + Glycine + tRNA(Gly) <=> AMP + Diphosphate + Glycyl-tRNA(Gly) (R03654, EC 6.1.1.14). Catalysed by glycyl-tRNA synthetase: Thexy_1494.
  L-Histidine => L-Histidyl-tRNA(His). ATP + L-Histidine + tRNA(His) <=> AMP + Diphosphate + L-Histidyl-tRNA(His) (R03655, EC 6.1.1.21). Catalysed by histidyl-tRNA synthetase: Thexy_1458.
  L-Isoleucine => L-Isoleucyl-tRNA(Ile). ATP + L-Isoleucine + tRNA(Ile) <=> AMP + Diphosphate + L-Isoleucyl-tRNA(Ile) (R03656, EC 6.1.1.5). Catalysed by isoleucyl-tRNA synthetase: Thexy_1477.
  L-Leucine => L-Leucyl-tRNA. ATP + L-Leucine + tRNA(Leu) <=> AMP + Diphosphate + L-Leucyl-tRNA (R03657, EC 6.1.1.4). Catalysed by leucyl-tRNA synthetase: Thexy_2006.
  L-Lysine => L-Lysyl-tRNA. ATP + L-Lysine + tRNA(Lys) <=> AMP + Diphosphate + L-Lysyl-tRNA (R03658, EC 6.1.1.6). Catalysed by lysyl-tRNA synthetase, class II: Thexy_0278.
  L-Methionine => L-Methionyl-tRNA. ATP + L-Methionine + tRNA(Met) <=> AMP + Diphosphate + L-Methionyl-tRNA (R03659, EC 6.1.1.10). Catalysed by methionyl-tRNA synthetase: Thexy_0090.
  L-Methionyl-tRNA + 10-Formyltetrahydrofolate <=> Tetrahydrofolate + N-Formylmethionyl-tRNA (R03940, EC 2.1.2.9). Catalysed by methionyl-tRNA formyltransferase: Thexy_1878, Thexy_1392.
  L-Phenylalanine => L-Phenylalanyl-tRNA(Phe). ATP + L-Phenylalanine + tRNA(Phe) <=> AMP + Diphosphate + L-Phenylalanyl-tRNA(Phe) (R03660, EC 6.1.1.20). Catalysed by phenylalanyl-tRNA synthetase alpha chain: Thexy_1028; phenylalanyl-tRNA synthetase beta chain: Thexy_1029.
  L-Proline => L-Prolyl-tRNA(Pro). ATP + L-Proline + tRNA(Pro) <=> AMP + Diphosphate + L-Prolyl-tRNA(Pro) (R03661, EC 6.1.1.15). Catalysed by prolyl-tRNA synthetase: Thexy_0309.
  L-Serine => L-Seryl-tRNA(Ser). ATP + L-Serine + tRNA(Ser) <=> AMP + Diphosphate + L-Seryl-tRNA(Ser) (R03662, EC 6.1.1.11). Catalysed by seryl-tRNA synthetase: Thexy_0027.
  L-Threonine => L-Threonyl-tRNA(Thr). ATP + L-Threonine + tRNA(Thr) <=> AMP + Diphosphate + L-Threonyl-tRNA(Thr) (R03663, EC 6.1.1.3). Catalysed by threonyl-tRNA synthetase: Thexy_1021.
  L-Tryptophan => L-Tryptophanyl-tRNA(Trp). ATP + L-Tryptophan + tRNA(Trp) <=> AMP + Diphosphate + L-Tryptophanyl-tRNA(Trp) (R03664, EC 6.1.1.2). Catalysed by tryptophanyl-tRNA synthetase: Thexy_1343.
  L-Valine => L-Valyl-tRNA(Val). ATP + L-Valine + tRNA(Val) <=> AMP + Diphosphate + L-Valyl-tRNA(Val) (R03665, EC 6.1.1.9). Catalysed by valyl-tRNA synthetase: Thexy_1684.
  L-Aspartate => L-Aspartyl-tRNA(Asp). tRNA(Asp) + L-Aspartate + ATP <=> L-Aspartyl-tRNA(Asp) + Diphosphate + AMP (R05577, EC 6.1.1.12). Catalysed by aspartyl-tRNA synthetase: Thexy_1457.
  L-Glutamate => L-Glutamyl-tRNA(Glu). tRNA(Glu) + L-Glutamate + ATP <=> L-Glutamyl-tRNA(Glu) + Diphosphate + AMP (R05578, EC 6.1.1.17, 6.1.1.24). Catalysed by glutamyl-tRNA synthetase: Thexy_1547; nondiscriminating glutamyl-tRNA synthetase: Thexy_0311.
  L-Serine => L-Seryl-tRNA(Sec). ATP + L-Serine + tRNA(Sec) <=> AMP + Diphosphate + L-Seryl-tRNA(Sec) (R08218, EC 6.1.1.11). Catalysed by seryl-tRNA synthetase: Thexy_0027.

[Other genes on the map]
  Thexy_R0022: tRNA-Ala [K14218]
  Thexy_R0059: tRNA-Ala [K14218]
  Thexy_R0053: tRNA-Ala [K14218]
  Thexy_R0068: tRNA-Ala [K14218]
  Thexy_R0004: tRNA-Arg [K14219]
  Thexy_R0037: tRNA-Arg [K14219]
  Thexy_R0039: tRNA-Arg [K14219]
  Thexy_R0003: tRNA-Arg [K14219]
  Thexy_R0011: tRNA-Asn [K14220]
  Thexy_R0026: tRNA-Asn [K14220]
  Thexy_R0048: tRNA-Asn [K14220]
  Thexy_R0029: tRNA-Asp [K14221]
  Thexy_R0055: tRNA-Asp [K14221]
  Thexy_R0058: tRNA-Cys [K14222]
  Thexy_R0041: tRNA-Gln [K14223]
  Thexy_R0070: tRNA-Gln [K14223]
  Thexy_R0019: tRNA-Glu [K14224]
  Thexy_R0027: tRNA-Glu [K14224]
  Thexy_R0071: tRNA-Glu [K14224]
  Thexy_R0012: tRNA-Gly [K14225]
  Thexy_R0038: tRNA-Gly [K14225]
  Thexy_R0044: tRNA-Gly [K14225]
  Thexy_R0057: tRNA-Gly [K14225]
  Thexy_R0040: tRNA-His [K14226]
  Thexy_R0023: tRNA-Ile [K14227]
  Thexy_R0060: tRNA-Ile [K14227]
  Thexy_R0065: tRNA-Leu [K14228]
  Thexy_R0072: tRNA-Leu [K14228]
  Thexy_R0043: tRNA-Leu [K14228]
  Thexy_R0046: tRNA-Leu [K14228]
  Thexy_R0016: tRNA-Leu [K14228]
  Thexy_R0045: tRNA-Lys [K14229]
  Thexy_R0033: tRNA-Lys [K14229]
  Thexy_R0042: tRNA-Lys [K14229]
  Thexy_R0017: tRNA-Met [K14230]
  Thexy_R0018: tRNA-Met [K14230]
  Thexy_R0028: tRNA-Met [K14230]
  Thexy_R0049: tRNA-Met [K14230]
  Thexy_R0056: tRNA-Phe [K14231]
  Thexy_R0030: tRNA-Phe [K14231]
  Thexy_R0076: tRNA-Pro [K14232]
  Thexy_R0073: tRNA-Pro [K14232]
  Thexy_R0061: tRNA-Pro [K14232]
  Thexy_R0006: tRNA-Ser [K14233]
  Thexy_R0001: tRNA-Ser [K14233]
  Thexy_R0002: tRNA-Ser [K14233]
  Thexy_R0005: tRNA-Ser [K14233]
  Thexy_R0077: tRNA-Thr [K14234]
  Thexy_R0020: tRNA-Thr [K14234]
  Thexy_R0031: tRNA-Thr [K14234]
  Thexy_R0067: tRNA-Trp [K14235]
  Thexy_R0074: tRNA-Tyr [K14236]
  Thexy_R0032: tRNA-Tyr [K14236]
  Thexy_R0075: tRNA-Val [K14237]
  Thexy_R0054: tRNA-Val [K14237]
  Thexy_R0051: tRNA-Val [K14237]
  Thexy_R0052: tRNA-Val [K14237]
